A KEGG organism pathway
Organism: Yersinia enterocolitica FORC_002 (Prokaryotes > Bacteria > Enterobacteria > Yersinia)
Projected from a reference pathway through KEGG orthologs, so not all of it need apply to this organism.

Reaction sequence 1
1. Phosphoenolpyruvate + D-Erythrose 4-phosphate => 2-Dehydro-3-deoxy-D-arabino-heptonate 7-phosphate. Phosphoenolpyruvate + D-Erythrose 4-phosphate + H2O <=> 2-Dehydro-3-deoxy-D-arabino-heptonate 7-phosphate + Orthophosphate (R01826, EC 2.5.1.54). Catalysed by 3-deoxy-7-phosphoheptulonate synthase: FORC2_2201, FORC2_2905, FORC2_3222.
2. 2-Dehydro-3-deoxy-D-arabino-heptonate 7-phosphate => 3-Dehydroquinate. 2-Dehydro-3-deoxy-D-arabino-heptonate 7-phosphate <=> 3-Dehydroquinate + Orthophosphate (R03083, EC 4.2.3.4). Catalysed by 3-dehydroquinate synthase: FORC2_0220.
3. 3-Dehydroquinate <=> 3-Dehydroshikimate. 3-Dehydroquinate <=> 3-Dehydroshikimate + H2O (R03084, EC 4.2.1.10). Catalysed by 3-dehydroquinate dehydratase II: FORC2_0392.
4. 3-Dehydroshikimate <=> Shikimate. Shikimate + NADP+ <=> 3-Dehydroshikimate + NADPH + H+ (R02413, EC 1.1.1.25). Catalysed by shikimate dehydrogenase: FORC2_0309, FORC2_1677.
5. Shikimate => Shikimate 3-phosphate. ATP + Shikimate <=> ADP + Shikimate 3-phosphate (R02412, EC 2.7.1.71). Catalysed by shikimate kinase: FORC2_0219, FORC2_3144.
6. Shikimate 3-phosphate <=> 5-O-(1-Carboxyvinyl)-3-phosphoshikimate. Phosphoenolpyruvate + Shikimate 3-phosphate <=> Orthophosphate + 5-O-(1-Carboxyvinyl)-3-phosphoshikimate (R03460, EC 2.5.1.19). Catalysed by 3-phosphoshikimate 1-carboxyvinyltransferase: FORC2_1567.
7. 5-O-(1-Carboxyvinyl)-3-phosphoshikimate => Chorismate. 5-O-(1-Carboxyvinyl)-3-phosphoshikimate <=> Chorismate + Orthophosphate (R01714, EC 4.2.3.5). Catalysed by chorismate synthase: FORC2_1331.

Reaction sequence 2
1. Chorismate => Anthranilate. Chorismate + Ammonia <=> Anthranilate + Pyruvate + H2O (R00985, EC 4.1.3.27). Catalysed by anthranilate synthase component I: FORC2_1963; anthranilate synthase component II: FORC2_1962. Alternatively: Chorismate + L-Glutamine <=> Anthranilate + Pyruvate + L-Glutamate (R00986, EC 4.1.3.27). Catalysed by anthranilate synthase component I: FORC2_1963; anthranilate synthase component II: FORC2_1962.
2. Anthranilate <=> N-(5-Phospho-D-ribosyl)anthranilate. N-(5-Phospho-D-ribosyl)anthranilate + Diphosphate <=> Anthranilate + 5-Phospho-alpha-D-ribose 1-diphosphate (R01073, EC 2.4.2.18). Catalysed by anthranilate phosphoribosyltransferase: FORC2_1961.
3. N-(5-Phospho-D-ribosyl)anthranilate <=> 1-(2-Carboxyphenylamino)-1-deoxy-D-ribulose 5-phosphate (R03509, EC 5.3.1.24). Catalysed by indole-3-glycerol phosphate synthase / phosphoribosylanthranilate isomerase: FORC2_1960.
4. 1-(2-Carboxyphenylamino)-1-deoxy-D-ribulose 5-phosphate <=> Indoleglycerol phosphate. 1-(2-Carboxyphenylamino)-1-deoxy-D-ribulose 5-phosphate <=> Indoleglycerol phosphate + CO2 + H2O (R03508, EC 4.1.1.48). Catalysed by indole-3-glycerol phosphate synthase / phosphoribosylanthranilate isomerase: FORC2_1960.
5. Indoleglycerol phosphate <=> L-Tryptophan. L-Serine + Indoleglycerol phosphate <=> L-Tryptophan + D-Glyceraldehyde 3-phosphate + H2O (R02722, EC 4.2.1.20). Catalysed by tryptophan synthase alpha chain: FORC2_1958; tryptophan synthase beta chain: FORC2_1959.

Reaction sequence 3
1. Chorismate <=> Prephenate (R01715, EC 5.4.99.5). Catalysed by chorismate mutase / prephenate dehydratase: FORC2_3220; chorismate mutase / prephenate dehydrogenase: FORC2_3221.
2. Prephenate => Phenylpyruvate. Prephenate <=> Phenylpyruvate + H2O + CO2 (R01373, EC 4.2.1.51). Catalysed by chorismate mutase / prephenate dehydratase: FORC2_3220.
3. Phenylpyruvate <=> L-Phenylalanine. L-Phenylalanine + 2-Oxoglutarate <=> Phenylpyruvate + L-Glutamate (R00694, EC 2.6.1.1, 2.6.1.57, 2.6.1.9). Catalysed by aspartate aminotransferase: FORC2_1589; histidinol-phosphate aminotransferase: FORC2_2750; aromatic-amino-acid transaminase: FORC2_0342.

Reaction sequence 4
1. Chorismate <=> Prephenate. Reaction R01715 (FORC2_3220, FORC2_3221), as in step 1 of reaction sequence 3.
2. Prephenate <=> 3-(4-Hydroxyphenyl)pyruvate. Prephenate + NAD+ <=> 3-(4-Hydroxyphenyl)pyruvate + CO2 + NADH + H+ (R01728, EC 1.3.1.12). Catalysed by chorismate mutase / prephenate dehydrogenase: FORC2_3221.
3. 3-(4-Hydroxyphenyl)pyruvate <=> L-Tyrosine. L-Tyrosine + 2-Oxoglutarate <=> 3-(4-Hydroxyphenyl)pyruvate + L-Glutamate (R00734, EC 2.6.1.1, 2.6.1.57, 2.6.1.9). Catalysed by aspartate aminotransferase: FORC2_1589; histidinol-phosphate aminotransferase: FORC2_2750; aromatic-amino-acid transaminase: FORC2_0342.

Further reactions
Prephenate => L-Arogenate. Oxaloacetate + L-Arogenate <=> L-Aspartate + Prephenate (R01731, EC 2.6.1.57). Catalysed by aromatic-amino-acid transaminase: FORC2_0342.
L-Arogenate => L-Phenylalanine. L-Arogenate <=> L-Phenylalanine + H2O + CO2 (R00691, EC 4.2.1.51). Catalysed by chorismate mutase / prephenate dehydratase: FORC2_3220.
Indoleglycerol phosphate <=> Indole. Indoleglycerol phosphate <=> Indole + D-Glyceraldehyde 3-phosphate (R02340, EC 4.2.1.20). Catalysed by tryptophan synthase alpha chain: FORC2_1958; tryptophan synthase beta chain: FORC2_1959.
Indole => L-Tryptophan. L-Serine + Indole <=> L-Tryptophan + H2O (R00674, EC 4.2.1.20). Catalysed by tryptophan synthase alpha chain: FORC2_1958; tryptophan synthase beta chain: FORC2_1959.

Name of this pathway: Phenylalanine, tyrosine and tryptophan biosynthesis - Yersinia enterocolitica FORC_002
KEGG pathway yef00400
Class: Metabolism > Amino acid metabolism

Modules complete in this genome
Shikimate pathway, phosphoenolpyruvate + erythrose-4P => chorismate (M00022)
Tryptophan biosynthesis, chorismate => tryptophan (M00023)
Phenylalanine biosynthesis, chorismate => phenylpyruvate => phenylalanine (M00024)
Tyrosine biosynthesis, chorismate => HPP => tyrosine (M00025)
